Trans-cinnamate biosynthesis in Gossypium klotzschianum

Class: Phenylpropanoid metabolism. Proteins placed by automatic annotation (unreviewed entries).

Sub-pathway: trans-cinnamate from L-phenylalanine
Step 1 of 1: phenylalanine ammonia-lyase (EC 4.3.1.24); phenylalanine/tyrosine ammonia-lyase (EC 4.3.1.25). Genes: Goklo_027365 (A0A7J8TY21), Goklo_018398 (A0A7J8UKQ7), Goklo_021851 (A0A7J8UWS8), Goklo_012749 (A0A7J8VDX3), Goklo_006022 (A0A7J8VG59), Goklo_005093 (A0A7J8VRH8)
  L-phenylalanine = (E)-cinnamate + NH4(+) [RHEA:21384]
